Organism: Halothiobacillus neapolitanus c2, genome GCF_000024765.1 (Gammaproteobacteria); 8 of 12 orthologous groups of one pathway present.

- ribA, GTP cyclohydrolase II (COG0807; EC 3.5.4.25): HNEAP_RS09280 (WP_012824722.1, 377 aa)
- ArfB, 2-amino-5-formylamino-6-ribosylaminopyrimidin-4-one 5'-monophosphate deformylase (COG1402; EC 3.5.1.102): HNEAP_RS04020 (WP_012823678.1, 265 aa)
- RibD1, Diaminohydroxyphosphoribosylaminopyrimidine deaminase (COG0117; EC 3.5.4.26): HNEAP_RS09290 (WP_012824724.1, 386 aa)
- RibD2, 5-amino-6-(5-phosphoribosylamino)uracil reductase (COG1985; EC 1.1.1.193): HNEAP_RS09290 (WP_012824724.1, 386 aa)
- RibB, 3,4-dihydroxy-2-butanone 4-phosphate synthase (COG0108; EC 4.1.99.12): HNEAP_RS09280 (WP_012824722.1, 377 aa)
- RibE, 6,7-dimethyl-8-ribityllumazine synthase (COG0054; EC 2.5.1.78): HNEAP_RS09275 (WP_041600978.1, 161 aa)
- RibC, Riboflavin synthase (COG0307; EC 2.5.1.9): HNEAP_RS09285 (WP_012824723.1, 216 aa)
- RibF1, FAD synthase (COG0196; EC 2.7.7.2): HNEAP_RS00975 (WP_012823099.1, 313 aa)
Not found in this genome: gch3 (COG2429), RibCA (COG1731), RifK (COG1339), RibL (COG0615)

Pathway or system: Riboflavin/FAD biosynthesis.
